# Biosynthesis of various siderophores - Pantoea stewartii subsp. stewartii
KEGG pathway pstw00975
Organism: Pantoea stewartii subsp. stewartii (Prokaryotes > Bacteria > Enterobacteria > Pantoea)
Derived from the reference map by orthology, which does not show that the pathway is active here.
Class: Metabolism > Biosynthesis of other secondary metabolites

[Aerobactin biosynthesis, lysine => aerobactin (module M00918, complete in this genome)]
Step 1: L-Lysine => N6-Hydroxy-L-lysine. L-Lysine + Oxygen + NADPH + H+ <=> N6-Hydroxy-L-lysine + NADP+ + H2O (R00448, EC 1.14.13.59). Catalysed by lysine N6-hydroxylase: DSJ_03460.
Step 2: N6-Hydroxy-L-lysine => N6-Acetyl-N6-hydroxy-L-lysine. Acetyl-CoA + N6-Hydroxy-L-lysine <=> CoA + N6-Acetyl-N6-hydroxy-L-lysine (R03168, EC 2.3.1.102). Catalysed by acetyl CoA:N6-hydroxylysine acetyl transferase: DSJ_03470.
Step 3: N6-Acetyl-N6-hydroxy-L-lysine + Citrate => N2-Citryl-N6-acetyl-N6-hydroxy-L-lysine. Citrate + N6-Acetyl-N6-hydroxy-L-lysine + ATP <=> N2-Citryl-N6-acetyl-N6-hydroxy-L-lysine + AMP + Diphosphate (R10090, EC 6.3.2.38). Catalysed by N2-citryl-N6-acetyl-N6-hydroxylysine synthase: DSJ_03475.
Step 4: N2-Citryl-N6-acetyl-N6-hydroxy-L-lysine => Aerobactin. N2-Citryl-N6-acetyl-N6-hydroxy-L-lysine + N6-Acetyl-N6-hydroxy-L-lysine + ATP <=> Aerobactin + AMP + Diphosphate (R10091, EC 6.3.2.39). Catalysed by aerobactin synthase: DSJ_03465.

[Further reactions]
- Links L-Aspartate 4-semialdehyde and L-2,4-Diaminobutanoate. L-Glutamate + L-Aspartate 4-semialdehyde <=> 2-Oxoglutarate + L-2,4-Diaminobutanoate (R06977, EC 2.6.1.76). Catalysed by diaminobutyrate-2-oxoglutarate transaminase: DSJ_26110.
- Links L-2,4-Diaminobutanoate and 1,3-Diaminopropane. L-2,4-Diaminobutanoate <=> 1,3-Diaminopropane + CO2 (R07650, EC 4.1.1.86). Catalysed by L-2,4-diaminobutyrate decarboxylase: DSJ_26105.

[Other genes on the map]
- DSJ_21105: pyridoxal-dependent decarboxylase [K28682; EC 4.1.1.18]

[Modules complete in this genome]
- Aerobactin biosynthesis, lysine => aerobactin (M00918)
